tetrapyrrole biosynthesis I (from glutamate)

Organism: Zea mays CML277
Source: MaizeGDB_E2P2_CML277 E2P2 pathway table (computationally predicted pathway/genome database)

Identifier: PWY-5188
Pathway class: Tetrapyrrole Biosynthesis
Part of: superpathway of proto- and siroheme biosynthesis
Linked pathways: uroporphyrinogen-III -> heme b biosynthesis II (oxygen-independent) -> siroheme biosynthesis
Evidence in the reference record: experimental

Summary (from the reference record of this pathway):
Tetrapyrroles are compounds whose molecules have four rings of the pyrrole type, generally linked together by single-atom bridges between the alpha positions of the five-membered pyrrole rings. Tetrapyrroles function as a metal-binding cofactor in many important enzymes, proteins and pigments, such as heme, chlorophyll, cobalamine (vitamin B12), siroheme, and cofator F430. The biosynthesis of all of these cofactors start in a similar manner, with the production of the intermediate uroporphyrinogen-III. This intermediate is an important branch point: its methylation directs it toward siroheme, cobalamin or cofactor F430 synthesis, while decarboxylation directs it toward the synthesis of heme and chlorophyll [PMID 14633982]. The tetrapyrrole biosynthetic pathway shown here, which starts with glutamate, is found in plants, many bacteria (including Escherichia coli), and the archaea. The bisynthetic pathway proceed proceed through the important intermediate uroporphyrinogen-III, which is a major branch point that leads to biosynthesis of different tetrapyrrole compounds.

Reaction steps:
1. a tRNAglu + L-glutamate + ATP => an L-glutamyl-[tRNAGlu] + diphosphate + AMP (EC 6.1.1.17; GLURS-RXN)
   enzyme: glutamate--tRNA ligase, encoded by Zm00024ab003660, Zm00024ab040990, Zm00024ab114540, Zm00024ab155310, Zm00024ab186340, Zm00024ab211680, Zm00024ab233820, Zm00024ab271730, Zm00024ab410300, Zm00024ab410330, Zm00024ab411530
2. an L-glutamyl-[tRNAGlu] + NADPH + H+ => (S)-4-amino-5-oxopentanoate + NADP+ + a tRNAglu (EC 1.2.1.70; GLUTRNAREDUCT-RXN)
   enzyme: glutamyl-tRNA reductase, encoded by Zm00024ab044890, Zm00024ab224200, Zm00024ab442280
3. (S)-4-amino-5-oxopentanoate => 5-aminolevulinate (EC 5.4.3.8; GSAAMINOTRANS-RXN)
   enzyme: glutamate-1-semialdehyde 2,1-aminomutase, encoded by Zm00024ab296800
4. 2 5-aminolevulinate => H+ + 2 H2O + porphobilinogen (EC 4.2.1.24; PORPHOBILSYNTH-RXN)
   enzyme: porphobilinogen synthase, encoded by Zm00024ab230590
5. 4 porphobilinogen + H2O => preuroporphyrinogen + 4 ammonium (EC 2.5.1.61; OHMETHYLBILANESYN-RXN)
   enzyme: hydroxymethylbilane synthase, encoded by Zm00024ab210700, Zm00024ab236550, Zm00024ab236610
6. preuroporphyrinogen => uroporphyrinogen-III + H2O (EC 4.2.1.75; UROGENIIISYN-RXN)
   enzyme: uroporphyrinogen-III synthase, encoded by Zm00024ab006860

Genes (20): Zm00024ab003660, Zm00024ab040990, Zm00024ab114540, Zm00024ab155310, Zm00024ab186340, Zm00024ab211680, Zm00024ab233820, Zm00024ab271730, Zm00024ab410300, Zm00024ab410330, Zm00024ab411530, Zm00024ab044890, Zm00024ab224200, Zm00024ab442280, Zm00024ab296800, Zm00024ab230590, Zm00024ab210700, Zm00024ab236550, Zm00024ab236610, Zm00024ab006860
